Nts
Organism: Rattus norvegicus
Protein name: Neurotensin/neuromedin N

Receptors in cell-cell communication lists:
- Ntsr1 (Neurotensin receptor type 1): listed by ConnectomeDB2025; inferred from the human pair; PMID 10930533, 11559354, 11801734, 11811984, 1331689, 16087676, 1694443
- Ntsr2 (Neurotensin receptor type 2): listed by ConnectomeDB2025; inferred from the human pair; PMID 11801734, 9851594